L-cysteine biosynthesis in Phyllobacterium sophorae

Class: Amino-acid biosynthesis. Proteins placed by automatic annotation (unreviewed entries).

Sub-pathway: L-cysteine from L-serine
Step 1 of 2: serine O-acetyltransferase (EC 2.3.1.30). Genes: cysE (CU103_20325, A0A2P7B717), cysE (CU103_16250, A0A2P7B9G9)
  L-serine + acetyl-CoA = O-acetyl-L-serine + CoA [RHEA:24560]
